A KEGG organism pathway
Organism: Methanomethylophilus alvi (Prokaryotes > Archaea > Thermoplasmatota > Methanomethylophilus)
The steps and any description are KEGG's general ones. This genome's genes are matched to them by orthology.

## Reaction sequence 1 (genes listed for only part of it)
1) 3-Methyl-2-oxobutanoic acid => 2-Dehydropantoate. Reaction R01226. No gene is listed for this step.
2) 2-Dehydropantoate <=> (R)-Pantoate. Reaction R02472. No gene is listed for this step.
3) (R)-Pantoate => (R)-4-Phosphopantoate. ATP + (R)-Pantoate <=> ADP + (R)-4-Phosphopantoate (R09378, EC 2.7.1.169). Catalysed by pantoate kinase: MMALV_01390.
4) (R)-4-Phosphopantoate => D-4'-Phosphopantothenate. ATP + (R)-4-Phosphopantoate + beta-Alanine <=> AMP + Diphosphate + D-4'-Phosphopantothenate (R09379, EC 6.3.2.36). Catalysed by 4-phosphopantoate---beta-alanine ligase: MMALV_00560.
5) D-4'-Phosphopantothenate => (R)-4'-Phosphopantothenoyl-L-cysteine. CTP + D-4'-Phosphopantothenate + L-Cysteine <=> CMP + Diphosphate + (R)-4'-Phosphopantothenoyl-L-cysteine (R04231, EC 6.3.2.5). Catalysed by phosphopantothenoylcysteine decarboxylase / phosphopantothenate---cysteine ligase: MMALV_01380.
6) (R)-4'-Phosphopantothenoyl-L-cysteine => Pantetheine 4'-phosphate. (R)-4'-Phosphopantothenoyl-L-cysteine <=> Pantetheine 4'-phosphate + CO2 (R03269, EC 4.1.1.36). Catalysed by phosphopantothenoylcysteine decarboxylase / phosphopantothenate---cysteine ligase: MMALV_01380.
7) Pantetheine 4'-phosphate <=> Dephospho-CoA. Reaction R03035. No gene is listed for this step.
8) Dephospho-CoA => CoA. GTP + Dephospho-CoA <=> GDP + CoA (R12608, EC 2.7.1.237). Catalysed by GTP-dependent dephospho-CoA kinase: MMALV_04390.

## Further reactions
* L-Valine <=> 3-Methyl-2-oxobutanoic acid. L-Valine + 2-Oxoglutarate <=> 3-Methyl-2-oxobutanoic acid + L-Glutamate (R01214, EC 2.6.1.42). Catalysed by branched-chain amino acid aminotransferase: MMALV_00750.
* L-Aspartate => beta-Alanine. L-Aspartate <=> beta-Alanine + CO2 (R00489, EC 4.1.1.11). Catalysed by aspartate 1-decarboxylase: MMALV_12300.
* CoA + Apo-[acyl-carrier protein] => Acyl-carrier protein + Adenosine 3',5'-bisphosphate. CoA + Apo-[acyl-carrier protein] <=> Adenosine 3',5'-bisphosphate + Acyl-carrier protein (R01625, EC 2.7.8.-). Catalysed by 4'-phosphopantetheinyl transferase: MMALV_01610.
* Pyruvate => (S)-2-Acetolactate. (S)-2-Acetolactate + CO2 <=> 2 Pyruvate (R00226, EC 2.2.1.6). Catalysed by acetolactate synthase I/II/III large subunit: MMALV_15130, MMALV_15170; acetolactate synthase I/III small subunit: MMALV_00740.
* (S)-2-Acetolactate => (R)-2,3-Dihydroxy-3-methylbutanoate. (R)-2,3-Dihydroxy-3-methylbutanoate + NADP+ <=> (S)-2-Acetolactate + NADPH + H+ (R04439, EC 1.1.1.86). Catalysed by ketol-acid reductoisomerase: MMALV_15180.
* (R)-2,3-Dihydroxy-3-methylbutanoate => 3-Methyl-2-oxobutanoic acid. (R)-2,3-Dihydroxy-3-methylbutanoate <=> 3-Methyl-2-oxobutanoic acid + H2O (R04441, EC 4.2.1.9). Catalysed by dihydroxy-acid dehydratase: MMALV_03290.

Name of this pathway: Pantothenate and CoA biosynthesis - Methanomethylophilus alvi
KEGG pathway max00770
Class: Metabolism > Metabolism of cofactors and vitamins

## Modules complete in this genome
* Valine/isoleucine biosynthesis, pyruvate => valine / 2-oxobutanoate => isoleucine (M00019)
